Protein homeostasis > ubiquitin-proteasome system > ubiquitin-fold protein conjugation > Cullin-based ubiquitylation complexes > CUL3-BTB E3 ubiquitin ligase complexes > BTB/POZ substrate adaptor activities > substrate adaptor (AHT)
Lotus japonicus, MapMan bin assignment (PLAZA 5.0)

Identifier: 19.2.2.8.2.2.7
Parent bin: Protein homeostasis > ubiquitin-proteasome system > ubiquitin-fold protein conjugation > Cullin-based ubiquitylation complexes > CUL3-BTB E3 ubiquitin ligase complexes > BTB/POZ substrate adaptor activities

Genes assigned to this bin (6):
Lj1g0002849, Lj1g0003079, Lj1g0017464, Lj6g0006353, Lj6g0012200, LjContig00081g0014690
